LPS core biosynthesis in Aquibium carbonis

Class: Bacterial outer membrane biogenesis. Proteins placed by automatic annotation (unreviewed entries).

Member: lipid IVA 3-deoxy-D-manno-octulosonic acid transferase (EC 2.4.99.12). Genes: EJC49_07735 (A0A429Z021)
  lipid IVA (E. coli) + CMP-3-deoxy-beta-D-manno-octulosonate = alpha-Kdo-(2->6)-lipid IVA (E. coli) + CMP + H(+) [RHEA:28066]
